Pathway: Protein processing in endoplasmic reticulum - Vanessa cardui (painted lady)
KEGG pathway vcd04141
Organism: Vanessa cardui (painted lady) (Eukaryotes > Animals > Insects > Lepidoptera)
The steps and any description are KEGG's general ones. This genome's genes are matched to them by orthology.
Class: Genetic Information Processing > Folding, sorting and degradation

The endoplasmic reticulum (ER) is a subcellular organelle where proteins are folded with the help of lumenal chaperones. Newly synthesized peptides enter the ER via the sec61 pore and are glycosylated. Correctly folded proteins are packaged into transport vesicles that shuttle them to the Golgi complex. Misfolded proteins are retained within the ER lumen in complex with molecular chaperones. Proteins that are terminally misfolded bind to BiP and are directed toward degradation through the proteasome in a process called ER-associated degradation (ERAD). Accumulation of misfolded proteins in the ER causes ER stress and activates a signaling pathway called the unfolded protein response (UPR). In certain severe situations, however, the protective mechanisms activated by the UPR are not sufficient to restore normal ER function and cells die by apoptosis.

Interactions and regulation (reference wiring, genes placed by orthology):
- Sec13/Sec31 binds Sec23/Sec24AB/Sec24CD and Sar1.
- 124531233 [PREB] activates Sar1.
- Ero1L activates Pdi group (Pdi, CaBP1, wbl, LOC124535328).
- LOC124534437/LOC124534850 binds the complex of l(1)G0320 group (l(1)G0320, SsRbeta, Tapdelta, 124534395 [SSR3]) + Sec61alpha/Sec61beta/124544136 [SEC61G].
- Svip inhibits Gint3 group (Gint3, p47, LOC124532008, LOC124541134) and Npl4.
- Svip binds TER94.
- Gint3 group binds TER94.
- Npl4 binds TER94 and Ufd1-like.
- LOC124538747 activates eIF2alpha by phosphorylation.
- eIF2alpha activates crc.
- wfs1 inhibits Atf6.
- Ask1 activates hep.
- hep activates bsk.

Genes:
- Sec61alpha (124530333): protein transport protein Sec61 subunit alpha [K10956]
- Sec61beta (124531033): protein transport protein Sec61 subunit beta [K09481]
- 124544136: protein transport protein Sec61 subunit gamma [K07342]
- Trp1 (124534326): translocation protein SEC62 isoform X1 [K12275]
- Sec63 (124530331): translocation protein SEC63 homolog [K09540]
- LOC124531235 (124531235): dolichyl-diphosphooligosaccharide--protein glycosyltransferase subunit 1 [K12666]
- OstDelta (124529698): dolichyl-diphosphooligosaccharide--protein glycosyltransferase subunit 2 [K12667]
- Dad1 (124537206): dolichyl-diphosphooligosaccharide--protein glycosyltransferase subunit DAD1 [K12668]
- Ost48 (124533737): dolichyl-diphosphooligosaccharide--protein glycosyltransferase 48 kDa subunit [K12670]
- Stt3B (124538196): dolichyl-diphosphooligosaccharide--protein glycosyltransferase subunit STT3B [K07151; EC 2.4.99.18]
- Stt3A (124536498): dolichyl-diphosphooligosaccharide--protein glycosyltransferase subunit STT3A [K07151; EC 2.4.99.18]
- Ostgamma (124544183): tumor suppressor candidate 3 [K19478]
- 124531079: oligosaccharyltransferase complex subunit ostc-A [K26501]
- kud (124535169): transmembrane protein 258 [K26502]
- GCS1 (124541667): mannosyl-oligosaccharide glucosidase [K01228; EC 3.2.1.106]
- Grp170 (124535545): hypoxia up-regulated protein 1 isoform X1 [K09486]
- Hsc70-3 (124537895): endoplasmic reticulum chaperone BiP [K09490; EC 5.6.1.10]
- shv (124531339): dnaJ homolog shv [K09517]
- 124533753: dnaJ homolog subfamily C member 1 [K09521]
- P58IPK (124536100): dnaJ homolog subfamily C member 3 [K09523]
- Gp93 (124530195): endoplasmin [K09487]
- GCS2alpha (124540814): neutral alpha-glucosidase AB [K05546; EC 3.2.1.207]
- GCS2beta (124535161): glucosidase 2 subunit beta [K08288]
- Cnx99A (124544100): calnexin-like isoform X1 [K08054]
- ERp57 (124530284): protein disulfide-isomerase A3 [K08056; EC 5.3.4.1]
- Crt (124530246): calreticulin [K08057]
- 124532238: mannosyl-oligosaccharide alpha-1,2-mannosidase IA [K01230; EC 3.2.1.113]
- alpha-Man-Ib (124543252): endoplasmic reticulum mannosyl-oligosaccharide 1,2-alpha-mannosidase [K23741; EC 3.2.1.209]
- 124539755: vesicular integral-membrane protein VIP36 [K10082]
- ergic53 (124541056): protein ERGIC-53 [K10080]
- 124531233: prolactin regulatory element-binding protein [K14003]
- Sar1 (124532262): GTP-binding protein SAR1b [K07953; EC 3.6.5.-]
- Sec13 (124538225): protein SEC13 homolog [K14004]
- Sec31 (124536699): protein transport protein Sec31A isoform X1 [K14005]
- Sec23 (124538275): protein transport protein Sec23A isoform X1 [K14006]
- Sec24AB (124530245): protein transport protein Sec24A [K14007]
- Sec24CD (124540437): protein transport protein Sec24C [K14007]
- Uggt (124536090): UDP-glucose:glycoprotein glucosyltransferase [K11718; EC 2.4.1.-]
- Edem1 (124544165): ER degradation-enhancing alpha-mannosidase-like protein 2 [K10085]
- Edem2 (124542972): ER degradation-enhancing alpha-mannosidase-like protein 3 [K10086]
- Pdi (124536063): protein disulfide-isomerase [K09580; EC 5.3.4.1]
- CaBP1 (124544074): protein disulfide-isomerase A6 homolog [K09584; EC 5.3.4.1]
- wbl (124532938): endoplasmic reticulum resident protein 29 [K09586]
- LOC124535328 (124535328): thioredoxin domain-containing protein 5 homolog [K13984; EC 5.3.4.1]
- Ero1L (124533477): ero1-like protein isoform X1 [K10950; EC 1.8.4.-]
- LOC124531683 (124531683): endoplasmic reticulum lectin 1 isoform X1 [K14008]
- l(1)G0320 (124536328): translocon-associated protein subunit alpha [K13249]
- SsRbeta (124537319): translocon-associated protein subunit beta [K13250]
- 124534395: translocon-associated protein subunit gamma [K13251]
- Tapdelta (124541529): translocon-associated protein subunit delta [K04571]
- LOC124534437 (124534437): B-cell receptor-associated protein 31 [K14009]
- LOC124534850 (124534850): B-cell receptor-associated protein 31-like [K14009]
- TRAM (124530337): translocating chain-associated membrane protein 1 [K14010]
- Der-1 (124540084): derlin-1 [K11519]
- Der-2 (124534165): derlin-2 [K13989]
- LOC124532008 (124532008): UBX domain-containing protein 1 [K24348]
- LOC124541134 (124541134): UBX domain-containing protein 4 [K24348]
- Gint3 (124539352): UBX domain-containing protein 6 [K14011]
- p47 (124539246): NSFL1 cofactor p47 [K14012]
- Svip (124538804): small VCP/p97-interacting protein [K14014]
- TER94 (124537224): transitional endoplasmic reticulum ATPase TER94 [K13525]
- Npl4 (124544551): nuclear protein localization protein 4 homolog [K14015]
- Ufd1-like (124532928): ubiquitin fusion degradation protein 1 homolog [K14016]
- LOC124542362 (124542362): heat shock protein 68-like [K03283]
- Hsc70-4 (124532508): heat shock 70 kDa protein cognate 4 [K03283]
- 124532918: heat shock protein 68-like [K03283]
- LOC124535242 (124535242): heat shock protein 68-like [K03283]
- LOC124540462 (124540462): heat shock protein 68-like [K03283]
- 124540465: major heat shock 70 kDa protein Ba-like [K03283]
- 124540467: major heat shock 70 kDa protein Ba-like [K03283]
- 124540473: major heat shock 70 kDa protein Ba-like [K03283]
- 124540509: heat shock protein 68-like [K03283]
- Droj2 (124532192): dnaJ homolog subfamily A member 1 [K09502]
- DnaJ-1 (124530817): dnaJ homolog subfamily A member 2-like [K09503]
- DnaJ-5 (124529901): dnaJ protein homolog 1 [K09507]
- DnaJ-6 (124541662): dnaJ homolog subfamily B member 12 [K09518]
- Csp (124535829): dnaJ homolog subfamily C member 5 homolog [K09525]
- Hsp83 (124540508): heat shock protein 83 [K04079]
- Hsc70Cb (124544012): 97 kDa heat shock protein isoform X1 [K09485]
- LOC124537595 (124537595): BAG family molecular chaperone regulator 2 [K09556]
- LOC124532956 (124532956): hsp70-binding protein 1 [K09562]
- LOC124537466 (124537466): protein lethal(2)essential for life-like [K09542]
- LOC124530615 (124530615): uncharacterized protein LOC124530615 [K09542]
- 124531417: protein lethal(2)essential for life-like [K09542]
- LOC124534052 (124534052): alpha-crystallin A chain-like [K09542]
- LOC124534104 (124534104): protein lethal(2)essential for life-like [K09542]
- 124540531: protein lethal(2)essential for life-like [K09542]
- 124540549: protein lethal(2)essential for life-like [K09542]
- 124540551: protein lethal(2)essential for life-like [K09542]
- LOC124540558 (124540558): protein lethal(2)essential for life-like [K09542]
- LOC124540569 (124540569): protein lethal(2)essential for life-like [K09542]
- Hsp23.7 (124540571): protein lethal(2)essential for life-like [K09542]
- 124540572: protein lethal(2)essential for life-like [K09542]
- 124540577: protein lethal(2)essential for life-like [K09542]
- LOC124530994 (124530994): heat shock protein Hsp-12.2-like [K09542]
- Yod1 (124532393): ubiquitin thioesterase OTU1 [K13719; EC 3.1.2.-]
- Plap (124530399): phospholipase A-2-activating protein [K14018]
- Rad23 (124533716): UV excision repair protein RAD23 homolog A [K10839]
- Ubqn (124534682): ubiquilin-1 [K04523]
- Pngl (124537459): peptide-N(4)-(N-acetyl-beta- glucosaminyl)asparagine amidase [K01456; EC 3.5.1.52]
- Ube4B (124537007): ubiquitin conjugation factor E4 B [K10597; EC 2.3.2.27]
- LOC124538747 (124538747): eukaryotic translation initiation factor 2-alpha kinase-like isoform X1 [K08860; EC 2.7.11.1]
- eIF2alpha (124540180): eukaryotic translation initiation factor 2 subunit 1 [K03237]
- crc (124536541): activating transcription factor of chaperone isoform X1 [K04374]
- Atf6 (124538248): cyclic AMP-dependent transcription factor ATF-6 beta [K09049]
- wfs1 (124539715): wolframin isoform X1 [K14020]
- S1P (124543048): membrane-bound transcription factor site-1 protease [K08653; EC 3.4.21.112]
- S2P (124543646): membrane-bound transcription factor site-2 protease [K07765; EC 3.4.24.85]
- Ire1 (124530046): serine/threonine-protein kinase/endoribonuclease IRE1 [K08852; EC 2.7.11.1, 3.1.26.-]
- Ask1 (124531652): mitogen-activated protein kinase kinase kinase 15 isoform X1 [K04426; EC 2.7.11.25]
- hep (124535653): dual specificity mitogen-activated protein kinase kinase 7-like isoform X1 [K04431; EC 2.7.12.2]
- bsk (124536978): stress-activated protein kinase JNK isoform X1 [K04440; EC 2.7.11.24]
- 124536166: E3 ubiquitin-protein ligase MARCHF6 [K10661; EC 2.3.2.27]
- 124538262: ubiquitin-conjugating enzyme E2 J1-like [K10578; EC 2.3.2.23]
- LOC124534890 (124534890): ubiquitin-conjugating enzyme E2 J2-like [K04554; EC 2.3.2.23]
- Ube2g1 (124532935): ubiquitin-conjugating enzyme E2 G1 isoform X1 [K10575; EC 2.3.2.23]
- Ubc7 (124543037): ubiquitin-conjugating enzyme E2 G2 [K04555; EC 2.3.2.23]
- sip3 (124538347): E3 ubiquitin-protein ligase synoviolin [K10601; EC 2.3.2.27]
- 124533571: E3 ubiquitin-protein ligase RNF185-like [K10666; EC 2.3.2.27]
- LOC124541535 (124541535): selenoprotein S-like [K14025]
- Hrd3 (124538382): protein sel-1 homolog 1 isoform X1 [K14026]
- LOC124537203 (124537203): E3 ubiquitin-protein ligase AMFR-like [K10636; EC 2.3.2.36]
- STUB1 (124529983): E3 ubiquitin-protein ligase CHIP [K09561; EC 2.3.2.27]
- eff (124531896): ubiquitin-conjugating enzyme E2-17 kDa [K06689; EC 2.3.2.23]
- Roc1a (124543996): RING-box protein 1A [K03868; EC 2.3.2.32]
- Cul1 (124541258): cullin-1 [K03347]
- SkpA (124544172): S-phase kinase-associated protein 1 [K03094]
